# Methane metabolism - Finegoldia magna
KEGG pathway fma00680
Organism: Finegoldia magna (Prokaryotes > Bacteria > other Bacillota > Finegoldia)
Derived from the reference map by orthology, which does not show that the pathway is active here.
Class: Metabolism > Energy metabolism

[Formaldehyde assimilation, ribulose monophosphate pathway (module M00345, partly present)]
Step 1: D-Ribulose 5-phosphate + Formaldehyde => D-arabino-Hex-3-ulose 6-phosphate. Reaction R05338. No gene is listed for this step.
Step 2: D-arabino-Hex-3-ulose 6-phosphate => D-Fructose 6-phosphate. Reaction R05339. No gene is listed for this step.
Step 3: D-Fructose 6-phosphate => D-Fructose 1,6-bisphosphate. ATP + D-Fructose 6-phosphate <=> ADP + D-Fructose 1,6-bisphosphate (R00756, EC 2.7.1.11). Catalysed by 6-phosphofructokinase 1: FMG_1002; ATP-dependent phosphofructokinase / diphosphate-dependent phosphofructokinase: FMG_0486.
Step 4: D-Fructose 1,6-bisphosphate <=> D-Glyceraldehyde 3-phosphate. D-Fructose 1,6-bisphosphate <=> Glycerone phosphate + D-Glyceraldehyde 3-phosphate (R01068, EC 4.1.2.13). Catalysed by fructose-bisphosphate aldolase, class II: FMG_1283.

[Further reactions]
- Glycine => L-Serine. 5,10-Methylenetetrahydrofolate + Glycine + H2O <=> Tetrahydrofolate + L-Serine (R00945, EC 2.1.2.1). Catalysed by glycine hydroxymethyltransferase: FMG_0855.
- 2-Phospho-D-glycerate <=> Phosphoenolpyruvate. 2-Phospho-D-glycerate <=> Phosphoenolpyruvate + H2O (R00658, EC 4.2.1.11). Catalysed by enolase 1/2/3: FMG_0789.
- Acetate <=> Acetyl phosphate. ATP + Acetate <=> ADP + Acetyl phosphate (R00315, EC 2.7.2.1). Catalysed by acetate kinase: FMG_0852.
- Acetyl phosphate <=> Acetyl-CoA. Acetyl-CoA + Orthophosphate <=> CoA + Acetyl phosphate (R00230, EC 2.3.1.8). Catalysed by phosphate acetyltransferase: FMG_1615.
- Dimethylamine => 2-(Methylthio)ethanesulfonate. Dimethylamine + Coenzyme M <=> 2-(Methylthio)ethanesulfonate + Methylamine (R09999, EC 2.1.1.247, 2.1.1.249). Catalysed by dimethylamine corrinoid protein: FMG_0232.
- D-Fructose 1,6-bisphosphate => D-Fructose 6-phosphate. D-Fructose 1,6-bisphosphate + H2O <=> D-Fructose 6-phosphate + Orthophosphate (R00762, EC 3.1.3.11). Catalysed by fructose-1,6-bisphosphatase III: FMG_0509.
- L-Serine => 5,10-Methylenetetrahydromethanopterin. L-Serine + 5,6,7,8-Tetrahydromethanopterin <=> 5,10-Methylenetetrahydromethanopterin + Glycine + H2O (R09099, EC 2.1.2.1). Catalysed by glycine hydroxymethyltransferase: FMG_0855.
- 2-Phospho-D-glycerate <=> 3-Phospho-D-glycerate (R01518, EC 5.4.2.12). Catalysed by 2,3-bisphosphoglycerate-independent phosphoglycerate mutase: FMG_0790; 2,3-bisphosphoglycerate-independent phosphoglycerate mutase: FMG_0474.
- Formate => CO2. Formate + NAD+ <=> H+ + CO2 + NADH (R00519, EC 1.17.1.9). Catalysed by formate dehydrogenase major subunit: FMG_1151.
- Acetyl-CoA => Pyruvate. 2 Reduced ferredoxin + Acetyl-CoA + CO2 + 2 H+ <=> 2 Oxidized ferredoxin + Pyruvate + CoA (R01196, EC 1.2.7.1). Catalysed by pyruvate ferredoxin oxidoreductase alpha subunit: FMG_0217; pyruvate ferredoxin oxidoreductase beta subunit: FMG_0216; pyruvate ferredoxin oxidoreductase gamma subunit: FMG_0218.
